# Amino acid metabolism > glutamate group amino acid biosynthesis > glutamate-derived amino acids > gamma-aminobutyrate (GABA)

Organism: Zea mays
Source: MapMan bin assignment (MapMan store resource 537)

Amino acid metabolism > glutamate group amino acid biosynthesis > glutamate-derived amino acids > gamma-aminobutyrate (GABA) > glutamate decarboxylase (GAD) (5):
LOC100191549, LOC100273302, LOC100284394, LOC100284551, LOC100381655

Amino acid metabolism > glutamate group amino acid biosynthesis > glutamate-derived amino acids > gamma-aminobutyrate (GABA) > GABA transporter (GAT) (2):
LOC103650987, LOC103651482

Identifier: 4.1.1.3
Parent bin: Amino acid metabolism > glutamate group amino acid biosynthesis > glutamate-derived amino acids
Child terms with annotated genes: Amino acid metabolism > glutamate group amino acid biosynthesis > glutamate-derived amino acids > gamma-aminobutyrate (GABA) > glutamate decarboxylase (GAD) (5); Amino acid metabolism > glutamate group amino acid biosynthesis > glutamate-derived amino acids > gamma-aminobutyrate (GABA) > GABA transporter (GAT) (2)
